Cell division > cell cycle organisation > sister chromatid separation > cohesin establishment > cohesin cofactor *(PDS5b)
Solanum tuberosum, MapMan bin assignment (Mercator4 v7, UniTato)

Identifier: 12.2.5.3.3
Parent bin: Cell division > cell cycle organisation > sister chromatid separation > cohesin establishment

Genes assigned to this bin (1):
- Soltu.DM.06G017490
